epoxysqualene biosynthesis

Organism: Eutrema salsugineum
Source: EsalsugineumCyc enzyme list, placed on PMN pathways by enzyme name (computationally predicted pathway/genome database)

Reaction steps:
1. 2 (2E,6E)-farnesyl diphosphate + NAD(P)H + H+ <=> squalene + 2 diphosphate + NAD(P)+ (EC 2.5.1.21; RXN-13162)
   enzyme: squalene synthase, encoded by THHALV10025338M.G, THHALV10025392M.G
2. squalene + dioxygen + a reduced [NADPH-hemoprotein reductase] => (3S)-2,3-epoxy-2,3-dihydrosqualene + H2O + an oxidized [NADPH-hemoprotein reductase] (EC 1.14.14.17; SQUALENE-MONOOXYGENASE-RXN)
   enzyme: squalene,NADPH:oxygen oxidoreductase (2,3-epoxidizing), encoded by THHALV10000099M.G, THHALV10004005M.G, THHALV10005661M.G, THHALV10023406M.G

Genes (6): THHALV10025338M.G, THHALV10025392M.G, THHALV10000099M.G, THHALV10004005M.G, THHALV10005661M.G, THHALV10023406M.G

Identifier: PWY-5670
Pathway class: Fatty Acid and Lipid Biosynthesis; Triterpenoid Biosynthesis
Part of: plant sterol biosynthesis II; phytosterol biosynthesis (plants)
Linked pathways: (2E,6E)-farnesyl diphosphate -> trans, trans-farnesyl diphosphate biosynthesis
Evidence in the reference record: computational

Summary (from the reference record of this pathway):
squalene is a naturally occurring polyprenyl compound primarily known for its key role as an intermediate in sterol biosynthesis. The name originates from the scientific name for the shark (Squalus spp.), since shark liver oil is considered the richest source of squalene. However, squalene is abundant in many plant oils, including olive oil, palm oil, wheat-germ oil, amaranth oil, and rice bran oil. Squalene is structurally similar to β-carotene, and is produced in two steps from two molecules of (2E,6E)-farnesyl diphosphate which are joined and reduced by the enzyme squalene synthase. After its biosynthesis, squalene can be transported to other areas of the body for incorporation into tissues (in humans, about 60 percent of dietary squalene is absorbed and transported in serum to be distributed ubiquitously in different tissues, with the greatest concentration in the skin [PMID 9988781]) or it can be further metabolized by the enzyme squalene monooxygenase, generating (3S)-2,3-epoxy-2,3-dihydrosqualene. The fate of (3S)-2,3-epoxy-2,3-dihydrosqualene is different in different organisms. In animals and fungi it is substrate for lanosterol synthase, an enzyme that generates lanosterol, a main gateway for the synthesis of all other sterols in these organisms, including cholesterol (see cholesterol biosynthesis I). In plants (3S)-2,3-epoxy-2,3-dihydrosqualene is processed by cycloartenol synthase, which generates cycloartenol. This compound is then converted to many different sterol compounds (see phytosterol biosynthesis (plants)). Sterol biosynthesis by prokaryotic organisms is very rare. However, steroid precursors including lanosterol and cycloartenol were isolated from several prokaryotes, including Stigmatella aurantiaca [PMID 12519197], Nannocystis exedens, Gemmata obscuriglobus [PMID 14660793] and Methylosphaera hansonii [PMID 10802170]. In addtions, genes encoding the enzymes sqalene epoxidase and lanosterol synthase have been cloned from Methylococcus capsulatus [PMID 17928701].
